Organism: Oryza sativa Japonica Group
Source: MapMan bin assignment (MapMan store resource 541)

Genes assigned to this bin (1):
- LOC4343836 (U3 small nucleolar RNA-associated protein 18 homolog)

MapMan bin: Protein biosynthesis > ribosome biogenesis > small ribosomal subunit (SSU) > SSU processome > pre-40S ribosomal subunit nuclear assembly > UtpB module > assembly factor (UTP18)
Identifier: 17.1.3.2.1.3.1
Parent bin: Protein biosynthesis > ribosome biogenesis > small ribosomal subunit (SSU) > SSU processome > pre-40S ribosomal subunit nuclear assembly > UtpB module
